Organism: Talaromyces rugulosus. Proteins placed by automatic annotation (unreviewed entries).

Member. Genes: TRUGW13939_06932 (A0A7H8R0A8)
  ATP + H2O = ADP + phosphate + H(+) [RHEA:13065]
Other members. Genes: MEF1 (TRUGW13939_09925, A0A7H8R8N5)

Pathway: polypeptide chain elongation (protein biosynthesis) in Talaromyces rugulosus.
